Organism: Mus musculus
Source: Rat Genome Database disease ontology annotations
Evidence codes: ISO sequence orthology

Genes annotated directly (5):
- Runx2 (runt related transcription factor 2): ISO PMID:19940863
- Mkx (mohawk homeobox): ISO PMID:27370800
- Cbfb (core binding factor beta): ISO from CTD PMID:17022082
- Smad4 (SMAD family member 4): ISO PMID:19940863
- Gnas (GNAS complex locus): ISO from CTD PMID:18553568

Further genes annotated to more specific terms (8):
Sparc Spp1 Enpp1 Ctnnb1 Cant1 Bglap Bmp4 Xylt1

Disease: Heterotopic Ossification
The development of bony substance in normally soft structures.
Identifier: DOID:9003295
Synonyms: Ectopic Ossification; Pathological Ossification; Pathologic Ossification
Parent terms: is a Pathologic Processes
Child terms with annotated genes: Desbuquois dysplasia (2); progressive osseous heteroplasia (6); Ossification of Posterior Longitudinal Ligament (2)
